Carnitine metabolism in Cupriavidus nantongensis

Class: Amine and polyamine metabolism. Proteins placed by automatic annotation (unreviewed entries).

Member: carnitine monooxygenase (EC 1.14.13.239). Genes: A2G96_22360 (A0A142JR77), A2G96_22370 (A0A142JR79)
  (R)-carnitine + NADPH + O2 + H(+) = (3R)-3-hydroxy-4-oxobutanoate + trimethylamine + NADP(+) + H2O [RHEA:55368]
  (R)-carnitine + NADH + O2 + H(+) = (3R)-3-hydroxy-4-oxobutanoate + trimethylamine + NAD(+) + H2O [RHEA:55396]
